Organism: Brachybacterium faecium DSM 4810. Proteins placed by automatic annotation (unreviewed entries).

Sub-pathway: (R)-pantoate from 3-methyl-2-oxobutanoate
Step 1 of 2: 3-methyl-2-oxobutanoate hydroxymethyltransferase (EC 2.1.2.11). Genes: panB (Bfae_16600, C7MD29)
  (6R)-5,10-methylene-5,6,7,8-tetrahydrofolate + 3-methyl-2-oxobutanoate + H2O = 2-dehydropantoate + (6S)-5,6,7,8-tetrahydrofolate [RHEA:11824]

Sub-pathway: beta-alanine from L-aspartate
Step 1 of 1: aspartate 1-decarboxylase (EC 4.1.1.11). Genes: panD (Bfae_12570, C7MBZ3)
  L-aspartate + H(+) = beta-alanine + CO2 [RHEA:19497]

Sub-pathway: (R)-pantothenate from (R)-pantoate and beta-alanine
Step 1 of 1: pantoate--beta-alanine ligase (AMP-forming) (EC 6.3.2.1). Genes: panC (Bfae_12880, C7MC24)
  (R)-pantoate + beta-alanine + ATP = (R)-pantothenate + AMP + diphosphate + H(+) [RHEA:10912]

Pathway: (R)-pantothenate biosynthesis (cofactor biosynthesis) in Brachybacterium faecium DSM 4810.
